MapMan bin: Protein homeostasis > autophagy > phagophore expansion > ATG8-binding cargo receptor activities > cargo receptor protein (NBR1)
Species: Oryza sativa ssp. indica
Database: MapMan bin assignment (PLAZA 5.0)
Identifier: 19.3.3.1.2
Parent bin: Protein homeostasis > autophagy > phagophore expansion > ATG8-binding cargo receptor activities

Genes assigned to this bin (2):
- OsR498G0408764200.01
- OsR498G0204224400.01
